A KEGG organism pathway
Organism: Pseudoduganella armeniaca (Prokaryotes > Bacteria > Betaproteobacteria > Pseudoduganella)
Genes are placed on KEGG's reference pathway by orthology. The organism may not use every step.

Reaction sequence 1 (genes listed for only part of it):
Step 1: Phosphatidate => CDP-diacylglycerol. Reaction R01799. No gene is listed for this step.
Step 2: CDP-diacylglycerol => Phosphatidylserine. CDP-diacylglycerol + L-Serine <=> CMP + Phosphatidylserine (R01800, EC 2.7.8.8). Catalysed by CDP-diacylglycerol---serine O-phosphatidyltransferase: pssA (C9I28_20735), pssA (C9I28_27630).
Step 3: Phosphatidylserine => Phosphatidylethanolamine. Phosphatidylserine <=> Phosphatidylethanolamine + CO2 (R02055, EC 4.1.1.65). Catalysed by phosphatidylserine decarboxylase: psd (C9I28_13110).

Further reactions:
  1,2-Diacyl-sn-glycerol => Phosphatidate. ATP + 1,2-Diacyl-sn-glycerol <=> ADP + Phosphatidate (R02240, EC 2.7.1.107). Catalysed by diacylglycerol kinase (ATP): C9I28_23215.
  Phosphatidylcholine => Choline phosphate + 1,2-Diacyl-sn-glycerol. Phosphatidylcholine + H2O <=> 1,2-Diacyl-sn-glycerol + Choline phosphate (R01312, EC 3.1.4.3). Catalysed by phospholipase C: C9I28_03650.
  Phosphatidylcholine => 1-Acyl-sn-glycero-3-phosphocholine. Phosphatidylcholine + H2O <=> 1-Acyl-sn-glycero-3-phosphocholine + Fatty acid (R01315, EC 3.1.1.4). Catalysed by phospholipase A1/A2: C9I28_15150.
  Phosphatidylcholine => 2-Acyl-sn-glycero-3-phosphocholine. Phosphatidylcholine + H2O <=> 2-Acyl-sn-glycero-3-phosphocholine + Fatty acid (R01316, EC 3.1.1.32). Catalysed by phospholipase A1/A2: C9I28_15150.
  sn-Glycero-3-phosphocholine => sn-Glycerol 3-phosphate + Choline. sn-Glycero-3-phosphocholine + H2O <=> Choline + sn-Glycerol 3-phosphate (R01030, EC 3.1.4.46). Catalysed by glycerophosphoryl diester phosphodiesterase: C9I28_22190, C9I28_08855.
  sn-Glycerol 3-phosphate <=> Glycerone phosphate. sn-Glycerol 3-phosphate + NAD+ <=> Glycerone phosphate + NADH + H+ (R00842, EC 1.1.1.94). Catalysed by glycerol-3-phosphate dehydrogenase (NAD(P)+): C9I28_27200.
  1-Acyl-sn-glycerol 3-phosphate => Phosphatidate. Phosphatidate + CoA <=> 1-Acyl-sn-glycerol 3-phosphate + Acyl-CoA (R02241, EC 2.3.1.51). Catalysed by 1-acyl-sn-glycerol-3-phosphate acyltransferase: C9I28_05785, C9I28_05850.
  sn-Glycerol 3-phosphate <=> Glycerone phosphate. sn-Glycerol 3-phosphate + NADP+ <=> Glycerone phosphate + NADPH + H+ (R00844, EC 1.1.1.94). Catalysed by glycerol-3-phosphate dehydrogenase (NAD(P)+): C9I28_27200.
  sn-Glycerol 3-phosphate <=> Glycerone phosphate. sn-Glycerol 3-phosphate + FAD <=> Glycerone phosphate + FADH2 (R00848, EC 1.1.5.3). Catalysed by glycerol-3-phosphate dehydrogenase: C9I28_19940, C9I28_24575.
  sn-Glycerol 3-phosphate => 1-Acyl-sn-glycerol 3-phosphate. Acyl phosphate + sn-Glycerol 3-phosphate <=> 1-Acyl-sn-glycerol 3-phosphate + Orthophosphate (R12241, EC 2.3.1.275). Catalysed by acyl phosphate:glycerol-3-phosphate acyltransferase: C9I28_24690.
  Phosphatidylserine => 2-Acyl-sn-glycero-3-phosphoserine. Phosphatidylserine + H2O <=> 2-Acyl-sn-glycero-3-phosphoserine + Fatty acid (R04034, EC 3.1.1.32). Catalysed by phospholipase A1/A2: C9I28_15150.
  Phosphatidylethanolamine => Ethanolamine phosphate + 1,2-Diacyl-sn-glycerol. Phosphatidylethanolamine + H2O <=> 1,2-Diacyl-sn-glycerol + Ethanolamine phosphate (R02052, EC 3.1.4.3). Catalysed by phospholipase C: C9I28_03650.
  Phosphatidylethanolamine => 1-Acyl-sn-glycero-3-phosphoethanolamine. Phosphatidylethanolamine + H2O <=> 1-Acyl-sn-glycero-3-phosphoethanolamine + Fatty acid (R02053, EC 3.1.1.4). Catalysed by phospholipase A1/A2: C9I28_15150.
  sn-Glycero-3-phosphoethanolamine => Ethanolamine + sn-Glycerol 3-phosphate. sn-Glycero-3-phosphoethanolamine + H2O <=> Ethanolamine + sn-Glycerol 3-phosphate (R01470, EC 3.1.4.46). Catalysed by glycerophosphoryl diester phosphodiesterase: C9I28_22190, C9I28_08855.
  Phosphatidylethanolamine => 2-Acyl-sn-glycero-3-phosphoethanolamine. Phosphatidylethanolamine + H2O <=> 2-Acyl-sn-glycero-3-phosphoethanolamine + Fatty acid (R02054, EC 3.1.1.32). Catalysed by phospholipase A1/A2: C9I28_15150.
  CDP-diacylglycerol => Phosphatidylglycerophosphate. CDP-diacylglycerol + sn-Glycerol 3-phosphate <=> CMP + Phosphatidylglycerophosphate (R01801, EC 2.7.8.5). Catalysed by CDP-diacylglycerol---glycerol-3-phosphate 3-phosphatidyltransferase: pgsA (C9I28_19315).
  Phosphatidylglycerol => 1,2-Diacyl-sn-glycerol + 1,2-Diacyl-sn-glycerol. Phosphatidylglycerol + H2O <=> 1,2-Diacyl-sn-glycerol + sn-Glycerol 3-phosphate (R02027, EC 3.1.4.3). Catalysed by phospholipase C: C9I28_03650.
  Phosphatidylglycerol => Cardiolipin. 2 Phosphatidylglycerol <=> Cardiolipin + Glycerol (R07390, EC 2.7.8.-). Catalysed by cardiolipin synthase A/B: cls (C9I28_10870), C9I28_25740.

Name of this pathway: Glycerophospholipid metabolism - Pseudoduganella armeniaca
KEGG pathway masz00564
Class: Metabolism > Lipid metabolism
